Organism: Longicatena caecimuris. Proteins placed by automatic annotation (unreviewed entries).

Member: UDP-glucose 4-epimerase (EC 5.1.3.2). Genes: EDD61_12818 (A0A4R3SXP4)
  UDP-alpha-D-glucose = UDP-alpha-D-galactose [RHEA:22168]

Pathway: galactose metabolism (carbohydrate metabolism) in Longicatena caecimuris.
